1,4-dihydroxy-2-naphthoate biosynthesis in Cytobacillus firmus

Class: Quinol/quinone metabolism. Proteins placed by automatic annotation (unreviewed entries).

Sub-pathway: 1,4-dihydroxy-2-naphthoate from chorismate
Step 1 of 7: isochorismate synthase (EC 5.4.4.2). Genes: menF (DFO70_12630, A0A366JKN4)
  chorismate = isochorismate [RHEA:18985]
Step 2 of 7: 2-succinyl-5-enolpyruvyl-6-hydroxy-3-cyclohexene-1-carboxylic-acid synthase (EC 2.2.1.9). Genes: menD (DFO70_12629, A0A366JHU8)
  isochorismate + 2-oxoglutarate + H(+) = 5-enolpyruvoyl-6-hydroxy-2-succinyl-cyclohex-3-ene-1-carboxylate + CO2 [RHEA:25593]
Step 3 of 7: 2-succinyl-6-hydroxy-2,4-cyclohexadiene-1-carboxylate synthase (EC 4.2.99.20). Genes: menH (DFO70_12628, A0A366JHF5)
  5-enolpyruvoyl-6-hydroxy-2-succinyl-cyclohex-3-ene-1-carboxylate = (1R,6R)-6-hydroxy-2-succinyl-cyclohexa-2,4-diene-1-carboxylate + pyruvate [RHEA:25597]
Step 4 of 7: o-succinylbenzoate synthase (EC 4.2.1.113). Genes: menC (DFO70_1524, A0A366JDE2), menC (DFO70_12625, A0A366JHH1), menC (DFO70_11394, A0A366JM58), menC (DFO70_10771, A0A366JWE3)
  (1R,6R)-6-hydroxy-2-succinyl-cyclohexa-2,4-diene-1-carboxylate = 2-succinylbenzoate + H2O [RHEA:10196]
Step 5 of 7: o-succinylbenzoate--CoA ligase (EC 6.2.1.26). Genes: menE (DFO70_12626, A0A366JJ39)
  2-succinylbenzoate + ATP + CoA = 2-succinylbenzoyl-CoA + AMP + diphosphate [RHEA:17009]
Step 6 of 7: 1,4-dihydroxy-2-naphthoyl-CoA synthase (EC 4.1.3.36). Genes: menB (DFO70_12627, A0A366JJA5)
  2-succinylbenzoyl-CoA + H(+) = 1,4-dihydroxy-2-naphthoyl-CoA + H2O [RHEA:26562]
